16bestgem Heterosigma akashiwo: (4Z,7Z,10Z,13Z,16Z)-docosapentaenoate biosynthesis (6-desaturase)
Organism: Heterosigma akashiwo
5 reactions and 17 genes.

reaction | equation | compartment | EC | gene rule | PMID
RXN-16112 | (7Z,10Z,13Z,16Z)-3-oxodocosatetraenoyl-CoA + NADPH + H+ -> (3R,7Z,10Z,13Z,16Z)-3-hydroxydocosatetraenoyl-CoA + NADP+ | cytosol | - | H_akashiwo_Contig135_9_1 and H_akashiwo_Contig220_6_1 | -
RXN-17109 | (9Z,12Z,15Z,18Z)-3-oxotetracosatetraenoyl-CoA + NADPH + H+ -> (3R,9Z,12Z,15Z,18Z)-3-hydroxytetracosatetraenoyl-CoA + NADP+ | cytosol | - | H_akashiwo_Contig135_9_1 and H_akashiwo_Contig220_6_1 | -
RXN-17113 | (6Z,9Z,12Z,15Z,18Z)-tetracosapentaenoyl-CoA + dioxygen -> (2E,6Z,9Z,12Z,15Z,18Z)-tetracosahexaenoyl-CoA + hydrogen peroxide | cytosol | - | (H_akashiwo_Contig8_39_1) or (H_akashiwo_Contig162_19_1) or (H_akashiwo_Contig8_38_1) or (H_akashiwo_Contig9_45_1 and H_akashiwo_Contig9_46_1) | -
RXN-17114 | (2E,6Z,9Z,12Z,15Z,18Z)-tetracosahexaenoyl-CoA + H2O -> (3S,6Z,9Z,12Z,15Z,18Z)-3-hydroxytetracosapentaenoyl-CoA | cytosol | - | (H_akashiwo_Contig266_2_1) or (H_akashiwo_Contig1429_4_1 and H_akashiwo_Contig1429_3_1) or (H_akashiwo_Contig199_9_1 and H_akashiwo_Contig134_11_1) or (H_akashiwo_Contig442_6_1) or (H_akashiwo_Contig844_1_1 and H_akashiwo_Contig1429_4_1 and H_akashiwo_Contig1429_3_1) or (H_akashiwo_Contig497_6_1) | -
RXN-17116: rxn07743 | coenzyme A + (6Z,9Z,12Z,15Z,18Z)-3-oxotetracosapentaenoyl-CoA -> (4Z,7Z,10Z,13Z,16Z)-docosapentaenoyl-CoA + acetyl-CoA | cytosol | - | (H_akashiwo_Contig162_19_1) or (H_akashiwo_Contig199_9_1 and H_akashiwo_Contig134_11_1) or (H_akashiwo_Contig134_2_1 and H_akashiwo_Contig1509_2_2) or (H_akashiwo_Contig1429_4_1 and H_akashiwo_Contig1429_3_1) or (H_akashiwo_Contig844_1_1 and H_akashiwo_Contig1429_4_1 and H_akashiwo_Contig1429_3_1) | -

Genes: H_akashiwo_Contig135_9_1, H_akashiwo_Contig220_6_1, H_akashiwo_Contig8_39_1, H_akashiwo_Contig162_19_1, H_akashiwo_Contig8_38_1, H_akashiwo_Contig9_45_1, H_akashiwo_Contig9_46_1, H_akashiwo_Contig266_2_1, H_akashiwo_Contig1429_4_1, H_akashiwo_Contig1429_3_1, H_akashiwo_Contig199_9_1, H_akashiwo_Contig134_11_1, H_akashiwo_Contig442_6_1, H_akashiwo_Contig844_1_1, H_akashiwo_Contig497_6_1, H_akashiwo_Contig134_2_1, H_akashiwo_Contig1509_2_2